AMP biosynthesis via de novo pathway in Acetivibrio thermocellus ATCC 27405

Class: Purine metabolism. Proteins placed by automatic annotation (unreviewed entries).

Sub-pathway: AMP from IMP
Step 2 of 2: adenylosuccinate lyase (EC 4.3.2.2). Genes: Cthe_0741 (A3DDE7)
  N(6)-(1,2-dicarboxyethyl)-AMP = fumarate + AMP [RHEA:16853]
  (2S)-2-[5-amino-1-(5-phospho-beta-D-ribosyl)imidazole-4-carboxamido]succinate = 5-amino-1-(5-phospho-beta-D-ribosyl)imidazole-4-carboxamide + fumarate [RHEA:23920]
